One subsystem of AGORA2 Pediococcus acidilactici ERR2221334, a genome-scale metabolic model of Pediococcus acidilactici ERR2221334, version 2.01: 4 reactions and 3 genes.
Reactions are grouped by the subsystem they have in other AGORA2 strains.

1. Glycine Hydroxymethyltransferase, Reversible, EC 2.1.2.1
   L-serine + 5,6,7,8-Tetrahydrofolate <=> Glycine + H2O + 5,10-Methylenetetrahydrofolate  (cytoplasm)
   Genes: ERR2221334.contigs.RAST.CDS.1673

2. 3-Phospho-D-glycerateNAD+ 2-oxidoreductase, EC 1.1.1.95
   3-Phospho-D-glycerate + NAD+ <=> 3-phosphonatooxypyruvate(3-) + H+ + NADH  (cytoplasm)
   Genes: ERR2221334.contigs.RAST.CDS.868 or ERR2221334.contigs.RAST.CDS.70

3. L-Threonine Deaminase, EC 4.3.1.19
   L-threonine => 2-Oxobutanoate + Ammonium  (cytoplasm)

4. 2-Oxobutanoate Dehydrogenase, Cytosolic
   2-Oxobutanoate + CoA + NAD+ => CO2 + NADH + Propanoyl-CoA  (cytoplasm)

Genes: ERR2221334.contigs.RAST.CDS.1673, ERR2221334.contigs.RAST.CDS.868, ERR2221334.contigs.RAST.CDS.70

Subsystem: Glycine, serine, alanine, and threonine metabolism